Pathway: Nicotinate and nicotinamide metabolism - Microbacterium aurum
KEGG pathway maur00760
Organism: Microbacterium aurum (Prokaryotes > Bacteria > Actinomycetota > Microbacterium)
Genes are placed on KEGG's reference pathway by orthology. The organism may not use every step.
Class: Metabolism > Metabolism of cofactors and vitamins

[NAD biosynthesis, aspartate => quinolinate => NAD (module M00115, complete in this genome)]
(1) L-Aspartate => Iminoaspartate. L-Aspartate + Oxygen <=> Iminoaspartate + Hydrogen peroxide (R00481, EC 1.4.3.16). Catalysed by L-aspartate oxidase: BOH66_07285.
(2) Iminoaspartate => Quinolinate. Quinolinate + 2 H2O + Orthophosphate <=> Iminoaspartate + Glycerone phosphate (R04292, EC 2.5.1.72). Catalysed by quinolinate synthase: BOH66_07290.
(3) Quinolinate => Nicotinate D-ribonucleotide. Nicotinate D-ribonucleotide + Diphosphate + CO2 <=> Quinolinate + 5-Phospho-alpha-D-ribose 1-diphosphate (R03348, EC 2.4.2.19). Catalysed by nicotinate-nucleotide pyrophosphorylase (carboxylating): BOH66_07280.
(4) Nicotinate D-ribonucleotide <=> Deamino-NAD+. ATP + Nicotinate D-ribonucleotide <=> Diphosphate + Deamino-NAD+ (R03005, EC 2.7.7.18). Catalysed by nicotinate-nucleotide adenylyltransferase: BOH66_09315.
(5) Deamino-NAD+ => NAD+. ATP + Deamino-NAD+ + L-Glutamine + H2O <=> AMP + Diphosphate + NAD+ + L-Glutamate (R00257, EC 6.3.5.1). Catalysed by NAD+ synthase (glutamine-hydrolysing): BOH66_03940.

[Further reactions]
  Succinate semialdehyde => Succinate. Succinate semialdehyde + NAD+ + H2O <=> Succinate + NADH + H+ (R00713, EC 1.2.1.16). Catalysed by succinate-semialdehyde dehydrogenase / glutarate-semialdehyde dehydrogenase: BOH66_14950, BOH66_04520, BOH66_04525, BOH66_13285.
  Succinate semialdehyde => Succinate. Succinate semialdehyde + NADP+ + H2O <=> Succinate + NADPH + H+ (R00714, EC 1.2.1.16, 1.2.1.79). Catalysed by succinate-semialdehyde dehydrogenase / glutarate-semialdehyde dehydrogenase: BOH66_14950, BOH66_04520, BOH66_04525, BOH66_13285.
  Nicotinate D-ribonucleotide <=> Nicotinate. Nicotinate D-ribonucleotide + Diphosphate + ADP + Orthophosphate <=> Nicotinate + 5-Phospho-alpha-D-ribose 1-diphosphate + ATP + H2O + H+ (R01724, EC 6.3.4.21). Catalysed by nicotinate phosphoribosyltransferase: BOH66_07700.
  Nicotinate D-ribonucleotide => Nicotinate D-ribonucleoside. Nicotinate D-ribonucleotide + H2O <=> Nicotinate D-ribonucleoside + Orthophosphate (R03346, EC 3.1.3.5). Catalysed by 5'-nucleotidase: BOH66_09390, BOH66_16170, BOH66_02010; 5'-nucleotidase: BOH66_01565.
  Nicotinate D-ribonucleoside <=> Nicotinate. Nicotinate D-ribonucleoside + Orthophosphate <=> Nicotinate + alpha-D-Ribose 1-phosphate + H+ (R02295, EC 2.4.2.1). Catalysed by purine-nucleoside phosphorylase: BOH66_13035.
  Deamino-NAD+ => Nicotinate D-ribonucleotide. Deamino-NAD+ + H2O <=> AMP + Nicotinate D-ribonucleotide (R03004, EC 3.6.1.22). Catalysed by NAD+ diphosphatase: BOH66_07530.
  Nicotinamide => Nicotinate. Nicotinamide + H2O <=> Nicotinate + Ammonia (R01268, EC 3.5.1.19). Catalysed by nicotinamidase/pyrazinamidase: BOH66_05325.
  NAD+ => Nicotinamide D-ribonucleotide. NAD+ + H2O <=> AMP + Nicotinamide D-ribonucleotide (R00103, EC 3.6.1.22). Catalysed by NAD+ diphosphatase: BOH66_07530.
  Nicotinamide D-ribonucleotide <=> NAD+. ATP + Nicotinamide D-ribonucleotide <=> Diphosphate + NAD+ (R00137, EC 2.7.7.18). Catalysed by nicotinate-nucleotide adenylyltransferase: BOH66_09315.
  NAD+ => NADP+. ATP + NAD+ <=> ADP + NADP+ (R00104, EC 2.7.1.23). Catalysed by NAD+ kinase: BOH66_11510.
  NAD+ <=> NADP+. NADPH + NAD+ + H+ <=> NADP+ + NADH + H+ (R13176, EC 7.1.1.1). Catalysed by proton-translocating NAD(P)+ transhydrogenase subunit alpha: BOH66_01550; proton-translocating NAD(P)+ transhydrogenase subunit beta: BOH66_01545.
  Nicotinamide D-ribonucleotide => Nicotinate D-ribonucleotide. Nicotinamide D-ribonucleotide + H2O <=> Nicotinate D-ribonucleotide + Ammonia (R02322, EC 3.5.1.42). Catalysed by nicotinamide-nucleotide amidase: BOH66_11785.
  Nicotinamide D-ribonucleotide => Nicotinamide-beta-riboside. Nicotinamide D-ribonucleotide + H2O <=> Nicotinamide-beta-riboside + Orthophosphate (R02323, EC 3.1.3.5). Catalysed by 5'-nucleotidase: BOH66_09390, BOH66_16170, BOH66_02010; 5'-nucleotidase: BOH66_01565.
  Nicotinamide-beta-riboside <=> Nicotinamide. Nicotinamide-beta-riboside + Orthophosphate <=> Nicotinamide + alpha-D-Ribose 1-phosphate (R02294, EC 2.4.2.1). Catalysed by purine-nucleoside phosphorylase: BOH66_13035.

[Modules complete in this genome]
  NAD biosynthesis, aspartate => quinolinate => NAD (M00115)
